Base excision repair - Desulfitobacterium metallireducens
KEGG pathway dmt03410
Organism: Desulfitobacterium metallireducens (Prokaryotes > Bacteria > Clostridia > Desulfitobacterium)
Derived from the reference map by orthology, which does not show that the pathway is active here.
Class: Genetic Information Processing > Replication and repair

## Genes
DESME_06215: endonuclease III [K10773; EC 3.2.2.-, 4.2.99.18]
DESME_13965: adenine glycosylase [K03575; EC 3.2.2.31]
DESME_05445: formamidopyrimidine-DNA glycosylase [K10563; EC 3.2.2.23, 4.2.99.18]
DESME_08465: 3-methyladenine DNA glycosylase [K01247; EC 3.2.2.21]
DESME_14970: exodeoxyribonuclease III [K01142; EC 3.1.11.2]
DESME_05420: endonuclease IV [K01151; EC 3.1.21.2]
DESME_10810: single-stranded DNA exonuclease [K07462; EC 3.1.-.-]
DESME_04695: NAD-dependent DNA ligase LigA [K01972; EC 6.5.1.2]
